# RNA biosynthesis > RNA polymerase II-dependent transcription > upstream transcription pausing

Organism: Brassica oleracea
Source: MapMan bin assignment (PLAZA 5.0)

RNA biosynthesis > RNA polymerase II-dependent transcription > upstream transcription pausing > regulatory protein (BDR) (2):
BolC4t27082H, BolC7t44759H

Identifier: 15.3.7
Parent bin: RNA biosynthesis > RNA polymerase II-dependent transcription
Child terms with annotated genes: RNA biosynthesis > RNA polymerase II-dependent transcription > upstream transcription pausing > regulatory protein (BDR) (2)
